One subsystem of EMBL GEMs Bacillus farraginis DSM 16013, a genome-scale metabolic model of Bacillus farraginis DSM 16013: 74 reactions and 12 genes.
The model file names no subsystems; reactions are grouped by the subsystem or pathway that their identifiers have in BiGG, VMH, KEGG or MetaCyc, so a group may be only a fragment of its pathway.

- 2-Acyl-sn-glycero-3-phosphoethanolamine (n-C14:1) + ATP + Tetradecenoate (n-C14:1) => AMP + Phosphatidylethanolamine (ditetradec-7-enoyl, n-C14:1) + Diphosphate in the cytosol. 2-acyl-glycerophospho-ethanolamine acyltransferase (n-C14:1), encoded by WP_058004024.1.
- 2-Acyl-sn-glycero-3-phosphoglycerol (n-C14:1) + ATP + Tetradecenoate (n-C14:1) => AMP + Phosphatidylglycerol (ditetradec-7-enoyl, n-C14:1) + Diphosphate in the cytosol. 2-acyl-glycerophospho-glycerol acyltransferase (n-C14:1), encoded by WP_058004024.1.
- 1,2-Diacyl-sn-glycerol (ditetradec-7-enoyl, n-C14:1) + ATP => ADP + H+ + 1,2-ditetradec-7-enoyl-sn-glycerol 3-phosphate in the cytosol. Diacylglycerol kinase (n-C14:1), no gene assigned.
- 1,2-Diacyl-sn-glycerol (dioctadecanoyl, n-C18:0) + ATP => ADP + H+ + 1,2-dioctadecanoyl-sn-glycerol 3-phosphate in the cytosol. Diacylglycerol kinase (n-C18:0), no gene assigned.
- CTP + H+ + 1,2-dioctadecanoyl-sn-glycerol 3-phosphate => CDP-1,2-dioctadecanoylglycerol + Diphosphate in the cytosol. CDP-diacylglycerol synthetase (n-C18:0) (EC 2.7.7.41), encoded by WP_058006018.1.
- CDP-1,2-dioctadecanoylglycerol + L-Serine => CMP + H+ + Phosphatidylserine (dioctadecanoyl, n-C18:0) in the cytosol. Phosphatidylserine syntase (n-C18:0) (EC 2.7.8.8), encoded by WP_058002105.1.
- H+ + Phosphatidylserine (dioctadecanoyl, n-C18:0) => CO2 + Phosphatidylethanolamine (dioctadecanoyl, n-C18:0) in the cytosol. Phosphatidylserine decarboxylase (n-C18:0) (EC 4.1.1.65), no gene assigned.
- Glycerophosphoglycerol + H2O => Glycerol + Glycerol 3-phosphate + H+ in the cytosol. Glycerophosphodiester phosphodiesterase (Glycerophosphoglycerol) (EC 3.1.4.46), encoded by WP_058002241.1 or WP_058004662.1.
- Dodecanoyl-ACP (n-C12:0ACP) + Glycerol 3-phosphate => 1-dodecanoyl-sn-glycerol 3-phosphate + Acyl carrier protein in the cytosol. Glycerol-3-phosphate acyltransferase (C12:0) (EC 2.3.1.15), encoded by WP_058002614.1.
- 1-dodecanoyl-sn-glycerol 3-phosphate + Dodecanoyl-ACP (n-C12:0ACP) => Acyl carrier protein + 1,2-didodecanoyl-sn-glycerol 3-phosphate in the cytosol. 1-tetradecanoyl-sn-glycerol 3-phosphate O-acyltransferase (n-C12:0) (EC 2.3.1.51), no gene assigned.
- Glycerol 3-phosphate + Myristoyl-ACP (n-C14:0ACP) => 1-tetradecanoyl-sn-glycerol 3-phosphate + Acyl carrier protein in the cytosol. Glycerol-3-phosphate acyltransferase (C14:0) (EC 2.3.1.15), encoded by WP_058002614.1.
- 1-tetradecanoyl-sn-glycerol 3-phosphate + Myristoyl-ACP (n-C14:0ACP) => Acyl carrier protein + 1,2-ditetradecanoyl-sn-glycerol 3-phosphate in the cytosol. 1-tetradecanoyl-sn-glycerol 3-phosphate O-acyltransferase (n-C14:0) (EC 2.3.1.51), no gene assigned.
- CTP + H+ + 1,2-ditetradecanoyl-sn-glycerol 3-phosphate => CDP-1,2-ditetradecanoylglycerol + Diphosphate in the cytosol. CDP-diacylglycerol synthetase (n-C14:0) (EC 2.7.7.41), encoded by WP_058006018.1.
- CDP-1,2-ditetradecanoylglycerol + Glycerol 3-phosphate => CMP + H+ + Phosphatidylglycerophosphate (ditetradecanoyl, n-C14:0) in the cytosol. Phosphatidylglycerol synthase (n-C14:0), no gene assigned.
- Glycerol 3-phosphate + Palmitoyl-ACP (n-C16:0ACP) => 1-hexadecanoyl-sn-glycerol 3-phosphate + Acyl carrier protein in the cytosol. Glycerol-3-phosphate acyltransferase (C16:0) (EC 2.3.1.15), encoded by WP_058002614.1 or WP_058003654.1.
- 1-hexadecanoyl-sn-glycerol 3-phosphate + Palmitoyl-ACP (n-C16:0ACP) => Acyl carrier protein + 1,2-dihexadecanoyl-sn-glycerol 3-phosphate in the cytosol. 1-hexadecanoyl-sn-glycerol 3-phosphate O-acyltransferase (n-C16:0) (EC 2.3.1.51), encoded by WP_058002348.1.
- CTP + H+ + 1,2-dihexadecanoyl-sn-glycerol 3-phosphate => CDP-1,2-dihexadecanoylglycerol + Diphosphate in the cytosol. CDP-diacylglycerol synthetase (n-C16:0) (EC 2.7.7.41), encoded by WP_058006018.1.
- CDP-1,2-dihexadecanoylglycerol + H2O => CMP + 2 H+ + 1,2-dihexadecanoyl-sn-glycerol 3-phosphate in the cytosol. CDP-Diacylglycerol pyrophostatase (n-C16:0) (EC 3.6.1.26), no gene assigned.
- Glycerol 3-phosphate + Cis-hexadec-9-enoyl-[acyl-carrier protein] (n-C16:1) => 1-hexadec-9-enoyl-sn-glycerol 3-phosphate + Acyl carrier protein in the cytosol. Glycerol-3-phosphate acyltransferase (C16:1) (EC 2.3.1.15), encoded by WP_058002614.1 or WP_058003654.1.
- 1-hexadec-9-enoyl-sn-glycerol 3-phosphate + Cis-hexadec-9-enoyl-[acyl-carrier protein] (n-C16:1) => Acyl carrier protein + 1,2-dihexadec-9-enoyl-sn-glycerol 3-phosphate in the cytosol. 1-hexadec-7-enoyl-sn-glycerol 3-phosphate O-acyltransferase (n-C16:1) (EC 2.3.1.51), encoded by WP_058002348.1.
- CTP + H+ + 1,2-dihexadec-9-enoyl-sn-glycerol 3-phosphate => CDP-1,2-dihexadec-9-enoylglycerol + Diphosphate in the cytosol. CDP-diacylglycerol synthetase (n-C16:1) (EC 2.7.7.41), encoded by WP_058006018.1.
- CDP-1,2-dihexadec-9-enoylglycerol + H2O => CMP + 2 H+ + 1,2-dihexadec-9-enoyl-sn-glycerol 3-phosphate in the cytosol. CDP-Diacylglycerol pyrophostatase (n-C16:1) (EC 3.6.1.26), no gene assigned.
- Glycerol 3-phosphate + Octadecanoyl-ACP (n-C18:0ACP) => 1-octadecanoyl-sn-glycerol 3-phosphate + Acyl carrier protein in the cytosol. Glycerol-3-phosphate acyltransferase (C18:0) (EC 2.3.1.15), encoded by WP_058002614.1 or WP_058003654.1.
- 1-octadecanoyl-sn-glycerol 3-phosphate + Octadecanoyl-ACP (n-C18:0ACP) => Acyl carrier protein + 1,2-dioctadecanoyl-sn-glycerol 3-phosphate in the cytosol. 1-octadecanoyl-sn-glycerol 3-phosphate O-acyltransferase (n-C18:0) (EC 2.3.1.51), encoded by WP_058002348.1.
- Glycerol 3-phosphate + Cis-octadec-11-enoyl-[acyl-carrier protein] (n-C18:1) => 1-octadec-11-enoyl-sn-glycerol 3-phosphate + Acyl carrier protein in the cytosol. Glycerol-3-phosphate acyltransferase (C18:1) (EC 2.3.1.15), encoded by WP_058002614.1 or WP_058003654.1.
- 1-octadec-11-enoyl-sn-glycerol 3-phosphate + Cis-octadec-11-enoyl-[acyl-carrier protein] (n-C18:1) => Acyl carrier protein + 1,2-dioctadec-11-enoyl-sn-glycerol 3-phosphate in the cytosol. 1-octadec-7-enoyl-sn-glycerol 3-phosphate O-acyltransferase (n-C18:1) (EC 2.3.1.51), encoded by WP_058002348.1.
- CTP + H+ + 1,2-dioctadec-11-enoyl-sn-glycerol 3-phosphate => CDP-1,2-dioctadec-11-enoylglycerol + Diphosphate in the cytosol. CDP-diacylglycerol synthetase (n-C18:1) (EC 2.7.7.41), encoded by WP_058006018.1.
- CDP-1,2-dioctadec-11-enoylglycerol + Glycerol 3-phosphate => CMP + H+ + Phosphatidylglycerophosphate (dioctadec-11-enoyl, n-C18:1) in the cytosol. Phosphatidylglycerol synthase (n-C18:1) (EC 2.7.8.5), no gene assigned.
- H2O + Phosphatidylglycerophosphate (dioctadec-11-enoyl, n-C18:1) => Phosphatidylglycerol (dioctadec-11-enoyl, n-C18:1) + Phosphate in the cytosol. Phosphatidylglycerol phosphate phosphatase (n-C18:1) (EC 3.1.3.27), no gene assigned.
- CDP-1,2-dioctadec-11-enoylglycerol + L-Serine => CMP + H+ + Phosphatidylserine (dioctadec-11-enoyl, n-C18:1) in the cytosol. Phosphatidylserine syntase (n-C18:1) (EC 2.7.8.8), encoded by WP_058002105.1.
- H+ + Phosphatidylserine (dioctadec-11-enoyl, n-C18:1) => CO2 + Phosphatidylethanolamine (dioctadec-11-enoyl, n-C18:1) in the cytosol. Phosphatidylserine decarboxylase (n-C18:1) (EC 4.1.1.65), no gene assigned.
- Glycerol 3-phosphate + NAD+ <=> Dihydroxyacetone phosphate + H+ + NADH in the cytosol. Glycerol-3-phosphate dehydrogenase (NAD) (EC 1.1.1.94), encoded by WP_058002351.1 or WP_058004606.1.
- Glycerol 3-phosphate + Menaquinone 7 => Dihydroxyacetone phosphate + Menaquinol 7 in the cytosol. Glycerol 3 phosphate dehydrogenase  menaquinone 7, encoded by WP_058005024.1.
- 2-dodecanoyl-sn-glycerol 3-phosphate + H2O => Dodecanoate (n-C12:0) + Glycerol 3-phosphate + 2 H+ in the cytosol. Lysophospholipase L2 (2-acylglycerophosphotidate, n-C12:0) (EC 3.1.1.5), no gene assigned.
- 2-Acyl-sn-glycero-3-phosphoethanolamine (n-C12:0) + ATP + Dodecanoate (n-C12:0) => AMP + Phosphatidylethanolamine (didodecanoyl, n-C12:0) + Diphosphate in the cytosol. 2-acyl-glycerophospho-ethanolamine acyltransferase (n-C12:0), encoded by WP_058004024.1.
- 2-tetradecanoyl-sn-glycerol 3-phosphate + H2O => Glycerol 3-phosphate + 2 H+ + Tetradecanoate (n-C14:0) in the cytosol. Lysophospholipase L2 (2-acylglycerophosphotidate, n-C14:0) (EC 3.1.1.5), no gene assigned.
- 2-Acyl-sn-glycero-3-phosphoethanolamine (n-C14:0) + ATP + Tetradecanoate (n-C14:0) => AMP + Phosphatidylethanolamine (ditetradecanoyl, n-C14:0) + Diphosphate in the cytosol. 2-acyl-glycerophospho-ethanolamine acyltransferase (n-C14:0), encoded by WP_058004024.1.
- 2-Acyl-sn-glycero-3-phosphoglycerol (n-C14:0) + ATP + Tetradecanoate (n-C14:0) => AMP + Phosphatidylglycerol (ditetradecanoyl, n-C14:0) + Diphosphate in the cytosol. 2-acyl-glycerophospho-glycerol acyltransferase (n-C14:0), encoded by WP_058004024.1.
- 2-hexadecanoyl-sn-glycerol 3-phosphate + H2O => Glycerol 3-phosphate + 2 H+ + Hexadecanoate (n-C16:0) in the cytosol. Lysophospholipase L2 (2-acylglycerophosphotidate, n-C16:0) (EC 3.1.1.5), no gene assigned.
- 2-Acyl-sn-glycero-3-phosphoethanolamine (n-C16:0) + ATP + Hexadecanoate (n-C16:0) => AMP + Phosphatidylethanolamine (dihexadecanoyl, n-C16:0) + Diphosphate in the cytosol. 2-acyl-glycerophospho-ethanolamine acyltransferase (n-C16:0) (EC 2.3.1.40), encoded by WP_058004024.1.
- 2-Acyl-sn-glycero-3-phosphoglycerol (n-C16:0) + ATP + Hexadecanoate (n-C16:0) => AMP + Phosphatidylglycerol (dihexadecanoyl, n-C16:0) + Diphosphate in the cytosol. 2-acyl-glycerophospho-glycerol acyltransferase (n-C16:0), encoded by WP_058004024.1.
- 2-hexadec-9-enoyl-sn-glycerol 3-phosphate + H2O => Glycerol 3-phosphate + 2 H+ + Hexadecenoate (n-C16:1) in the cytosol. Lysophospholipase L2 (2-acylglycerophosphotidate, n-C16:1), no gene assigned.
- 2-Acyl-sn-glycero-3-phosphoethanolamine (n-C16:1) + ATP + Hexadecenoate (n-C16:1) => AMP + Phosphatidylethanolamine (dihexadec-9enoyl, n-C16:1) + Diphosphate in the cytosol. 2-acyl-glycerophospho-ethanolamine acyltransferase (n-C16:1), encoded by WP_058004024.1.
- 2-Acyl-sn-glycero-3-phosphoglycerol (n-C16:1) + ATP + Hexadecenoate (n-C16:1) => AMP + Phosphatidylglycerol (dihexadec-9-enoyl, n-C16:1) + Diphosphate in the cytosol. 2-acyl-glycerophospho-glycerol acyltransferase (n-C16:1), encoded by WP_058004024.1.
- 2-octadec-11-enoyl-sn-glycerol 3-phosphate + H2O => Glycerol 3-phosphate + 2 H+ + Octadecenoate (n-C18:1) in the cytosol. Lysophospholipase L2 (2-acylglycerophosphotidate, n-C18:1), no gene assigned.
- 2-Acyl-sn-glycero-3-phosphoethanolamine (n-C18:1) + ATP + Octadecenoate (n-C18:1) => AMP + Phosphatidylethanolamine (dioctadec-11-enoyl, n-C18:1) + Diphosphate in the cytosol. 2-acyl-glycerophospho-ethanolamine acyltransferase (n-C18:1), encoded by WP_058004024.1.
- 2-Acyl-sn-glycero-3-phosphoethanolamine (n-C18:0) + H2O => Sn-Glycero-3-phosphoethanolamine + H+ + Octadecanoate (n-C18:0) in the cytosol. Lysophospholipase L2 (2-acylglycerophosphoethanolamine, n-C18:0) (EC 3.1.1.5), encoded by WP_058005625.1.
- Sn-Glycero-3-phosphoethanolamine + H2O => Ethanolamine + Glycerol 3-phosphate + H+ in the cytosol. Glycerophosphodiester phosphodiesterase (Glycerophosphoethanolamine) (EC 3.1.4.46), encoded by WP_058002241.1 or WP_058004662.1.
- 2-Acyl-sn-glycero-3-phosphoethanolamine (n-C18:1) + H2O => Sn-Glycero-3-phosphoethanolamine + H+ + Octadecenoate (n-C18:1) in the cytosol. Lysophospholipase L2 (2-acylglycerophosphoethanolamine, n-C18:1), no gene assigned.
- H2O + 1,2-ditetradec-7-enoyl-sn-glycerol 3-phosphate => 1,2-Diacyl-sn-glycerol (ditetradec-7-enoyl, n-C14:1) + Phosphate in the periplasm. Phosphatidate phosphatase (periplasmic, n-C14:1), no gene assigned.
- H2O + 1,2-dioctadecanoyl-sn-glycerol 3-phosphate => 1,2-Diacyl-sn-glycerol (dioctadecanoyl, n-C18:0) + Phosphate in the periplasm. Phosphatidate phosphatase (periplasmic, n-C18:0), no gene assigned.
- H2O + Phosphatidylglycerophosphate (ditetradecanoyl, n-C14:0) => Phosphatidylglycerol (ditetradecanoyl, n-C14:0) + Phosphate in the periplasm. Phosphatidylglycerol phosphate phosphatase (periplasm, n-C14:0), no gene assigned.
- H2O + Phosphatidylglycerol (ditetradecanoyl, n-C14:0) => 2-Acyl-sn-glycero-3-phosphoglycerol (n-C14:0) + H+ + Tetradecanoate (n-C14:0) in the periplasm. Phospholipase A1 (phosphatidylglycerol, n-C14:0) (periplasm), no gene assigned.
- H2O + Phosphatidylglycerol (ditetradecanoyl, n-C14:0) => 1-Acyl-sn-glycero-3-phosphoglycerol (n-C14:0) + H+ + Tetradecanoate (n-C14:0) in the periplasm. Phospholipase A2 (phosphatidylglycerol, n-C14:0) (periplasm), no gene assigned.
- 1-Acyl-sn-glycero-3-phosphoglycerol (n-C14:0) + H2O => Glycerophosphoglycerol + H+ + Tetradecanoate (n-C14:0) in the periplasm. Lysophospholipase L1 (2-acylglycerophosphoglycerol, n-C14:0) (periplasm), no gene assigned.
- H2O + 1,2-didodecanoyl-sn-glycerol 3-phosphate => 2-dodecanoyl-sn-glycerol 3-phosphate + Dodecanoate (n-C12:0) in the periplasm. Phospholipase A1 (phosphatidate, n-C12:0) (periplasm) (EC 3.1.1.32), no gene assigned.
- H2O + 1,2-ditetradecanoyl-sn-glycerol 3-phosphate => 2-tetradecanoyl-sn-glycerol 3-phosphate + Tetradecanoate (n-C14:0) in the periplasm. Phospholipase A1 (phosphatidate, n-C14:0) (periplasm) (EC 3.1.1.32), no gene assigned.
- H2O + 1,2-dihexadecanoyl-sn-glycerol 3-phosphate => 2-hexadecanoyl-sn-glycerol 3-phosphate + Hexadecanoate (n-C16:0) in the periplasm. Phospholipase A1 (phosphatidate, n-C16:0) (periplasm) (EC 3.1.1.32), no gene assigned.
- H2O + 1,2-dihexadec-9-enoyl-sn-glycerol 3-phosphate => 2-hexadec-9-enoyl-sn-glycerol 3-phosphate + Hexadecenoate (n-C16:1) in the periplasm. Phospholipase A1 (phosphatidate, n-C16:1) (periplasm), no gene assigned.
- H2O + 1,2-dioctadec-11-enoyl-sn-glycerol 3-phosphate => 2-octadec-11-enoyl-sn-glycerol 3-phosphate + Octadecenoate (n-C18:1) in the periplasm. Phospholipase A1 (phosphatidate, n-C18:1) (periplasm), no gene assigned.
- H2O + Phosphatidylethanolamine (didodecanoyl, n-C12:0) => 2-Acyl-sn-glycero-3-phosphoethanolamine (n-C12:0) + Dodecanoate (n-C12:0) + H+ in the periplasm. Phospholipase A1 (phosphatidylethanolamine, n-C12:0) (periplasm), no gene assigned.
- H2O + Phosphatidylethanolamine (ditetradecanoyl, n-C14:0) => 2-Acyl-sn-glycero-3-phosphoethanolamine (n-C14:0) + H+ + Tetradecanoate (n-C14:0) in the periplasm. Phospholipase A1 (phosphatidylethanolamine, n-C14:0) (periplasm), no gene assigned.
- H2O + Phosphatidylethanolamine (ditetradec-7-enoyl, n-C14:1) => 2-Acyl-sn-glycero-3-phosphoethanolamine (n-C14:1) + H+ + Tetradecenoate (n-C14:1) in the periplasm. Phospholipase A1 (phosphatidylethanolamine, n-C14:1) (periplasm), no gene assigned.
- H2O + Phosphatidylethanolamine (dihexadecanoyl, n-C16:0) => 2-Acyl-sn-glycero-3-phosphoethanolamine (n-C16:0) + H+ + Hexadecanoate (n-C16:0) in the periplasm. Phospholipase A1 (phosphatidylethanolamine, n-C16:0) (periplasm) (EC 3.1.1.32), no gene assigned.
- H2O + Phosphatidylethanolamine (dihexadec-9enoyl, n-C16:1) => 2-Acyl-sn-glycero-3-phosphoethanolamine (n-C16:1) + H+ + Hexadecenoate (n-C16:1) in the periplasm. Phospholipase A1 (phosphatidylethanolamine, n-C16:1) (periplasm), no gene assigned.
- H2O + Phosphatidylethanolamine (dioctadecanoyl, n-C18:0) => 2-Acyl-sn-glycero-3-phosphoethanolamine (n-C18:0) + H+ + Octadecanoate (n-C18:0) in the periplasm. Phospholipase A1 (phosphatidylethanolamine, n-C18:0) (periplasm) (EC 3.1.1.32), no gene assigned.
- H2O + Phosphatidylethanolamine (dioctadec-11-enoyl, n-C18:1) => 2-Acyl-sn-glycero-3-phosphoethanolamine (n-C18:1) + H+ + Octadecenoate (n-C18:1) in the periplasm. Phospholipase A1 (phosphatidylethanolamine, n-C18:1) (periplasm), no gene assigned.
- H2O + Phosphatidylglycerol (ditetradec-7-enoyl, n-C14:1) => 2-Acyl-sn-glycero-3-phosphoglycerol (n-C14:1) + H+ + Tetradecenoate (n-C14:1) in the periplasm. Phospholipase A1 (phosphatidylglycerol, n-C14:1) (periplasm), no gene assigned.
- H2O + Phosphatidylglycerol (dihexadecanoyl, n-C16:0) => 2-Acyl-sn-glycero-3-phosphoglycerol (n-C16:0) + H+ + Hexadecanoate (n-C16:0) in the periplasm. Phospholipase A1 (phosphatidylglycerol, n-C16:0) (periplasm), no gene assigned.
- H2O + Phosphatidylglycerol (dihexadec-9-enoyl, n-C16:1) => 2-Acyl-sn-glycero-3-phosphoglycerol (n-C16:1) + H+ + Hexadecenoate (n-C16:1) in the periplasm. Phospholipase A1 (phosphatidylglycerol, n-C16:1) (periplasm), no gene assigned.
- H2O + 1,2-dioctadecanoyl-sn-glycerol 3-phosphate => 1-octadecanoyl-sn-glycerol 3-phosphate + H+ + Octadecanoate (n-C18:0) in the periplasm. Phospholipase A2 (phosphatidate, n-C18:0) (periplasm) (EC 3.1.1.4), no gene assigned.
- 1-octadecanoyl-sn-glycerol 3-phosphate + H2O => Glycerol 3-phosphate + H+ + Octadecanoate (n-C18:0) in the periplasm. Lysophospholipase L1 (2-acylglycerophosphotidate, n-C18:0) (periplasm) (EC 3.1.1.5), no gene assigned.
- H2O + Phosphatidylglycerol (dioctadec-11-enoyl, n-C18:1) => 1-Acyl-sn-glycero-3-phosphoglycerol (n-C18:1) + H+ + Octadecenoate (n-C18:1) in the periplasm. Phospholipase A2 (phosphatidylglycerol, n-C18:1) (periplasm), no gene assigned.
- 1-Acyl-sn-glycero-3-phosphoglycerol (n-C18:1) + H2O => Glycerophosphoglycerol + H+ + Octadecenoate (n-C18:1) in the periplasm. Lysophospholipase L1 (2-acylglycerophosphoglycerol, n-C18:1) (periplasm), no gene assigned.

Genes: WP_058004024.1, WP_058002348.1, WP_058006018.1, WP_058002614.1, WP_058003654.1, WP_058002351.1, WP_058004606.1, WP_058005024.1, WP_058002241.1, WP_058004662.1, WP_058005625.1, WP_058002105.1

Subsystem: Glycerophospholipid metabolism